Hydrogen sulfide biosynthesis in alpha proteobacterium IMCC14465

Class: Sulfur metabolism. Proteins placed by automatic annotation (unreviewed entries).

Sub-pathway: sulfite from sulfate
Step 1 of 3: sulfate adenylyltransferase (EC 2.7.7.4). Genes: cysD (IMCC14465_09830, J9DW05)
  sulfate + ATP + H(+) = adenosine 5'-phosphosulfate + diphosphate [RHEA:18133]
Step 1 of 3: sulfate adenylyltransferase (EC 2.7.7.4); adenylyl-sulfate kinase (EC 2.7.1.25). Genes: cysC (IMCC14465_09820, J9DH31)
  sulfate + ATP + H(+) = adenosine 5'-phosphosulfate + diphosphate [RHEA:18133]
  adenosine 5'-phosphosulfate + ATP = 3'-phosphoadenylyl sulfate + ADP + H(+) [RHEA:24152]
